A KEGG organism pathway
Organism: Kluyvera sp. CRP (Prokaryotes > Bacteria > Enterobacteria > Kluyvera)
Derived from the reference map by orthology, which does not show that the pathway is active here.

[Reactions]
* 3-Fluorocatechol => 2-Fluoro-cis,cis-muconate. 3-Fluorocatechol + Oxygen <=> 2-Fluoro-cis,cis-muconate (R08114, EC 1.13.11.1). Catalysed by catechol 1,2-dioxygenase: catA (K7B04_19155).
* 5-Fluoromuconolactone => 2-Maleylacetate. 5-Fluoromuconolactone + H2O <=> 2-Maleylacetate + Hydrofluoric acid (R08120, EC 3.1.1.45). Catalysed by carboxymethylenebutenolidase: K7B04_03870.
* 4-Fluorocatechol => 3-Fluoro-cis,cis-muconate. 4-Fluorocatechol + Oxygen <=> 3-Fluoro-cis,cis-muconate (R08115, EC 1.13.11.1). Catalysed by catechol 1,2-dioxygenase: catA.
* 3-Fluoro-cis,cis-muconate <=> 4-Fluoromuconolactone (R08116, EC 5.5.1.1). Catalysed by muconate cycloisomerase: K7B04_19165.
* 4-Fluoromuconolactone => 2-Maleylacetate. 4-Fluoromuconolactone + H2O <=> 2-Maleylacetate + Hydrofluoric acid (R08121, EC 3.1.1.45). Catalysed by carboxymethylenebutenolidase: K7B04_03870.

[Compounds on the reference map, across all species]
Catechol; 2-Maleylacetate; 2-Chlorobenzoate; 2-Fluorobenzoate; 3-Fluorobenzoate; 4-Chlorobenzoate; 4-Fluorobenzoate; 4-Fluorobenzoyl-CoA; 4-Hydroxybenzoyl-CoA; 3,5-Dibromo-4-hydroxybenzoate; Bromoxynil; 4-Chlorobenzoyl-CoA; 2,4-Dichlorobenzoate; 2,4-Dichlorobenzoyl-CoA; Fluorobenzene; 3,5-Dibromo-4-hydroxybenzamide; 2,6-Dibromophenol; 2,6-Dibromohydroquinone; 2-Bromomaleylacetate; 3-Fluorocatechol; 4-Fluorocatechol; 3-Fluoro-cis,cis-muconate; 2-Fluoro-cis,cis-muconate; 4-Fluoromuconolactone; 5-Fluoromuconolactone; 3-Fluorocyclohexadiene-cis,cis-1,2-diol-1-carboxylate; 5-Fluorocyclohexadiene-cis,cis-1,2-diol-1-carboxylate; 4-Fluorocyclohexadiene-cis,cis-1,2-diol-1-carboxylate; 6-Fluorocyclohexadiene-cis,cis-1,2-diol-1-carboxylate; 2-Fluorocyclohexadiene-cis,cis-1,2-diol-1-carboxylate; 4-Fluorocyclohexadiene-cis,cis-1,2-diol; 1-Fluorocyclohexadiene-cis,cis-1,2-diol

This pathway is Fluorobenzoate degradation - Kluyvera sp. CRP.
KEGG pathway klu00364
Class: Metabolism > Xenobiotics biodegradation and metabolism

[Related pathways]
* Benzoate degradation; Dioxin degradation
